Organism: Candidatus Atelocyanobacterium thalassa isolate ALOHA, genome GCF_000025125.1 (Cyanobacteriota); 3 of 8 orthologous groups of one pathway present.

- PlsC, 1-acyl-sn-glycerol-3-phosphate acyltransferase (COG0204; EC 2.3.1.51): UCYN_RS02785 (WP_012953980.1, 235 aa), UCYN_RS04420 (WP_012954308.1, 216 aa)
  a 1-acyl-sn-glycero-3-phosphate + an acyl-CoA = a 1,2-diacyl-sn-glycero-3-phosphate + CoA
- PgsA, Phosphatidylglycerophosphate synthase (COG0558; EC 2.7.8.5): UCYN_RS01305 (WP_012953689.1, 178 aa)
  a CDP-1,2-diacyl-sn-glycerol + sn-glycerol 3-phosphate = a 1,2-diacyl-sn-glycero-3-phospho-(1'-sn-glycero-3'-phosphate) + CMP + H(+)
- PgpB, Membrane-associated phospholipid phosphatase (COG0671; EC 3.1.3.27): UCYN_RS02825 (WP_236608137.1, 179 aa)
  a 1,2-diacyl-sn-glycero-3-phospho-(1'-sn-glycero-3'-phosphate) + H2O = a 1,2-diacyl-sn-glycero-3-phospho-(1'-sn-glycerol) + phosphate
Not found in this genome: PlsB (COG2937), CdsA (COG0575), Cls (COG1502), Psd (COG0688), PgpA (COG1267)

Pathway or system: Phospholipid biosynthesis.
